AMP biosynthesis via de novo pathway in Thioclava indica

Class: Purine metabolism. Proteins placed by automatic annotation (unreviewed entries).

Sub-pathway: AMP from IMP
Step 1 of 2: adenylosuccinate synthase (EC 6.3.4.4). Genes: purA (DT23_03015, A0A074JY03)
  IMP + L-aspartate + GTP = N(6)-(1,2-dicarboxyethyl)-AMP + GDP + phosphate + 2 H(+) [RHEA:15753]
Step 2 of 2: adenylosuccinate lyase (EC 4.3.2.2). Genes: DT23_03500 (A0A074JYC3)
  N(6)-(1,2-dicarboxyethyl)-AMP = fumarate + AMP [RHEA:16853]
  (2S)-2-[5-amino-1-(5-phospho-beta-D-ribosyl)imidazole-4-carboxamido]succinate = 5-amino-1-(5-phospho-beta-D-ribosyl)imidazole-4-carboxamide + fumarate [RHEA:23920]
